676742280 targets
Sisymbrium irio, PlantRegMap

Method: promoter motif matches that lie in conserved elements or pass the FunTFBS conservation filter

Targets with a functional binding site (FunTFBS) (40):
676745834, 676740666, 676756380, 676751898, 676774534, 676743498, 676731412, 676715436, 676744488, 676753354, 676752896, 676721200, 676752874, 676738072, 676710096, 676774178, 676712956, 676773068, 676776674, 676761706, 676783932, 676754544, 676729238, 676729482, 676731508,
676713944, 676729662, 676731506, 676735162, 676740306, 676743230, 676789706, 676709966, 676721270, 676722558, 676766026, 676712662, 676733466, 676732330, 676750104

Targets with a motif in a conserved element (440):
676767226 676725500 676747014 676789060 676711196 676748890 676784516 676755950 676711194 676743580 676731752 676727904 676732404 676742320 676709066 676738192 676743800 676732312 676728282 676717426 676730934 676765472 676776598 676721204 676735378
676708296 676748822 676790294 676743438 676743952 676767880 676743920 676733950 676726302 676788236 676727606 676732738 676754420 676793430 676781124 676759176 676727144 676720242 676792430 676731256 676742348 676726870 676754418 676740460 676766878
676787426 676735032 676729446 676744172 676762466 676784716 676756880 676773240 676715222 676724744 676728332 676743066 676748124 676726872 676716356 676713648 676739930 676744024 676772240 676739272 676771126 676741464 676749630 676782328 676761492
676746100 676727222 676742928 676736404 676745376 676782602 676725544 676726998 676714356 676744886 676726866 676738676 676750578 676716354 676784512 676762818 676780092 676735684 676709868 676781718 676794702 676723500 676752304 676752270 676735052
676782366 676784918 676726842 676726126 676782340 676753668 676793458 676720676 676739250 676777556 676775978 676794460 676746024 676735712 676753534 676726554 676728260 676741672 676730444 676726862 676763920 676751576 676788138 676750110 676754896
676748536 676755038 676748278 676720352 676734908 676759068 676731874 676723400 676794120 676729564 676731548 676764932 676742922 676742996 676749110 676726124 676764906 676755410 676723116 676751236 676786668 676781312 676769624 676779766 676731816
676780928 676751924 676772216 676724698 676735772 676723234 676756440 676786296 676719102 676727302 676754246 676786648 676764542 676759724 676773246 676711176 676789718 676752152 676711952 676773478 676765502 676725440 676736548 676787944 676762460
676740452 676735576 676728296 676710080 676767432 676715202 676742182 676715682 676750630 676752020 676730806 676758438 676761878 676789204 676711800 676732318 676724546 676728656 676786618 676742088 676751496 676782090 676789064 676708228 676715522
676737878 676742676 676740260 676771550 676714228 676746366 676781336 676744994 676752228 676737934 676717870 676715540 676743582 676747212 676735650 676742330 676744256 676765046 676710768 676776138 676726070 676789320 676738690 676737476 676724490
676782354 676782680 676740186 676731842 676729654 676760592 676788240 676746422 676709800 676736364 676783450 676718206 676726874 676755048 676716238 676784118 676724692 676751560 676735134 676731372 676742104 676752208 676765076 676792582 676765700
676771516 676741018 676759218 676754494 676790760 676725354 676771884 676730652 676793024 676747018 676774382 676731724 676714490 676755244 676781512 676742218 676760010 676735884 676749604 676777142 676758662 676744694 676739404 676742472 676753398
676747860 676788118 676731234 676735834 676714644 676743916 676721234 676731876 676717928 676760602 676717874 676729986 676765358 676730462 676714948 676760516 676735038 676763420 676728340 676717994 676728654 676755370 676737112 676718294 676723352
676775924 676771582 676737054 676723154 676749680 676794644 676710464 676789522 676773272 676761496 676771394 676728758 676758302 676764952 676737106 676728316 676758480 676755332 676786122 676759568 676757420 676743380 676746144 676794706 676728460
676741394 676753436 676721380 676713144 676748460 676745544 676709542 676729582 676714268 676785204 676720712 676738794 676746372 676714970 676785240 676770560 676758508 676762532 676779222 676747206 676751886 676779588 676720812 676781470 676778174
676792666 676749568 676746980 676784244 676742836 676753108 676734864 676759810 676741686 676768984 676715240 676780146 676709950 676781924 676723030 676775910 676754528 676721366 676733262 676766018 676718254 676760008 676752318 676766782 676711186
676748380 676726810 676758002 676779408 676783302 676744150 676715848 676732288 676747934 676720930 676717744 676743384 676753418 676719350 676737774 676760694 676746770 676723198 676749480 676714824 676768888 676720370 676731040 676734782 676751322
676750258 676777692 676743652 676789294 676714282 676723120 676711304 676748378 676753628 676727314 676723072 676731456 676766218 676718224 676710046 676767270 676712698 676776438 676760790 676715028 676755064 676731062 676710030 676737402 676760178
676737772 676734534 676777818 676779746 676737976 676734686 676764460 676731862 676741392 676737764 676739508 676775170 676783654 676750632 676752652
